Pyruvate metabolism - Staphylococcus schleiferi 2317-03
KEGG pathway sscz00620
Organism: Staphylococcus schleiferi 2317-03 (Prokaryotes > Bacteria > Bacilli > Staphylococcus)
Derived from the reference map by orthology, which does not show that the pathway is active here.
Class: Metabolism > Carbohydrate metabolism

Pyruvate oxidation, pyruvate => acetyl-CoA (module M00307, complete in this genome)
(1) Pyruvate + Thiamin diphosphate => 2-(alpha-Hydroxyethyl)thiamine diphosphate. Pyruvate + Thiamin diphosphate <=> 2-(alpha-Hydroxyethyl)thiamine diphosphate + CO2 (R00014, EC 1.2.4.1). Catalysed by pyruvate dehydrogenase E1 component subunit alpha: RN70_08740; pyruvate dehydrogenase E1 component subunit beta: RN70_08735.
(2) 2-(alpha-Hydroxyethyl)thiamine diphosphate + Enzyme N6-(lipoyl)lysine <=> [Dihydrolipoyllysine-residue acetyltransferase] S-acetyldihydrolipoyllysine + Thiamin diphosphate (R03270, EC 1.2.4.1). Catalysed by pyruvate dehydrogenase E1 component subunit alpha: RN70_08740; pyruvate dehydrogenase E1 component subunit beta: RN70_08735.
(3) [Dihydrolipoyllysine-residue acetyltransferase] S-acetyldihydrolipoyllysine <=> Acetyl-CoA + Enzyme N6-(dihydrolipoyl)lysine. Acetyl-CoA + Enzyme N6-(dihydrolipoyl)lysine <=> CoA + [Dihydrolipoyllysine-residue acetyltransferase] S-acetyldihydrolipoyllysine (R02569, EC 2.3.1.12). Catalysed by pyruvate dehydrogenase E2 component (dihydrolipoyllysine-residue acetyltransferase): RN70_08730.
Alternative to steps 1-3: Pyruvate => Acetyl-CoA. Pyruvate + CoA + NAD+ <=> Acetyl-CoA + CO2 + NADH + H+ (R00209, EC 1.2.1.104). Catalysed by pyruvate dehydrogenase E1 component subunit alpha: RN70_08740; pyruvate dehydrogenase E1 component subunit beta: RN70_08735; dihydrolipoyl dehydrogenase: RN70_06380, RN70_08725; pyruvate dehydrogenase E2 component (dihydrolipoyllysine-residue acetyltransferase): RN70_08730. Alternatively: 2 Reduced ferredoxin + Acetyl-CoA + CO2 + 2 H+ <=> 2 Oxidized ferredoxin + Pyruvate + CoA (R01196, EC 1.2.7.11). Catalysed by 2-oxoglutarate/2-oxoacid ferredoxin oxidoreductase subunit alpha: RN70_07780; 2-oxoglutarate/2-oxoacid ferredoxin oxidoreductase subunit beta: RN70_07775.
(4) Enzyme N6-(dihydrolipoyl)lysine <=> Enzyme N6-(lipoyl)lysine. Enzyme N6-(dihydrolipoyl)lysine + NAD+ <=> Enzyme N6-(lipoyl)lysine + NADH + H+ (R07618, EC 1.8.1.4). Catalysed by dihydrolipoyl dehydrogenase: RN70_06380, RN70_08725.

Phosphate acetyltransferase-acetate kinase pathway, acetyl-CoA => acetate (module M00579, complete in this genome)
(1) Acetyl-CoA <=> Acetyl phosphate. Acetyl-CoA + Orthophosphate <=> CoA + Acetyl phosphate (R00230, EC 2.3.1.8). Catalysed by phosphate acetyltransferase: eutD (RN70_11020).
(2) Acetyl phosphate <=> Acetate. ATP + Acetate <=> ADP + Acetyl phosphate (R00315, EC 2.7.2.1). Catalysed by acetate kinase: RN70_05465.

Further reactions
Pyruvate <=> Phosphoenolpyruvate. ATP + Pyruvate + Orthophosphate <=> AMP + Phosphoenolpyruvate + Diphosphate (R00206, EC 2.7.9.1). Catalysed by pyruvate, orthophosphate dikinase: RN70_11830.
Oxaloacetate <=> (S)-Malate. (S)-Malate + NAD+ <=> Oxaloacetate + NADH + H+ (R00342, EC 1.1.1.37). Catalysed by malate dehydrogenase: RN70_10535.
Phosphoenolpyruvate => Pyruvate. ATP + Pyruvate <=> ADP + Phosphoenolpyruvate (R00200, EC 2.7.1.40). Catalysed by pyruvate kinase: RN70_05535.
Pyruvate => Acetyl phosphate. Pyruvate + Orthophosphate + Oxygen <=> Acetyl phosphate + Hydrogen peroxide + CO2 (R00207, EC 1.2.3.3). Catalysed by pyruvate oxidase: RN70_04560.
Acetyl phosphate => Acetate. Acetyl phosphate + H2O <=> Acetate + Orthophosphate (R00317, EC 3.6.1.7). Catalysed by acylphosphatase: RN70_06840.
Acetyl-CoA + Formate <=> Pyruvate. Acetyl-CoA + Formate <=> CoA + Pyruvate (R00212, EC 2.3.1.54). Catalysed by formate C-acetyltransferase: RN70_02400.
Acetate <=> Acetyl adenylate. ATP + Acetate <=> Diphosphate + Acetyl adenylate (R00316, EC 6.2.1.1). Catalysed by acetyl-CoA synthetase: RN70_05355.
Acetyl adenylate <=> Acetyl-CoA. Acetyl adenylate + CoA <=> AMP + Acetyl-CoA (R00236, EC 6.2.1.1). Catalysed by acetyl-CoA synthetase: RN70_05355.
Acetyl-CoA => Acetoacetyl-CoA. 2 Acetyl-CoA <=> CoA + Acetoacetyl-CoA (R00238, EC 2.3.1.9). Catalysed by acetyl-CoA C-acetyltransferase: RN70_11105.
(S)-Malate <=> Pyruvate. (S)-Malate + NAD+ <=> Pyruvate + CO2 + NADH + H+ (R00214, EC 1.1.1.38). Catalysed by malate dehydrogenase (oxaloacetate-decarboxylating): RN70_05515.
Pyruvate => Oxaloacetate. ATP + Pyruvate + HCO3- <=> ADP + Orthophosphate + Oxaloacetate (R00344, EC 6.4.1.1). Catalysed by pyruvate carboxylase: RN70_08635.
Acetyl-CoA => Malonyl-CoA. ATP + Acetyl-CoA + HCO3- <=> ADP + Orthophosphate + Malonyl-CoA (R00742, EC 6.4.1.2). Catalysed by acetyl-CoA carboxylase, biotin carboxylase subunit: RN70_05920, RN70_06325; acetyl-CoA carboxylase carboxyl transferase subunit alpha: RN70_05525; acetyl-CoA carboxylase carboxyl transferase subunit beta: RN70_05520; acetyl-CoA carboxylase biotin carboxyl carrier protein: RN70_05915, RN70_06320.
Acetyl-CoA <=> Acetate. Acetyl-CoA + Propanoate <=> Acetate + Propanoyl-CoA (R00928, EC 2.8.3.1). Catalysed by propionate CoA-transferase: RN70_01605.
Acetyl-CoA => alpha-Isopropylmalate. alpha-Isopropylmalate + CoA <=> Acetyl-CoA + 3-Methyl-2-oxobutanoic acid + H2O (R01213, EC 2.3.3.13). Catalysed by 2-isopropylmalate synthase: RN70_04100.
(R)-Lactate <=> Pyruvate. (R)-Lactate + NAD+ <=> Pyruvate + NADH + H+ (R00704, EC 1.1.1.28). Catalysed by D-lactate dehydrogenase: RN70_10055.
Oxaloacetate <=> Phosphoenolpyruvate. ATP + Oxaloacetate <=> ADP + Phosphoenolpyruvate + CO2 (R00341, EC 4.1.1.49). Catalysed by phosphoenolpyruvate carboxykinase (ATP): RN70_05100.
Phosphoenolpyruvate => Pyruvate. Nucleoside triphosphate + Pyruvate <=> NDP + Phosphoenolpyruvate (R02320, EC 2.7.1.40). Catalysed by pyruvate kinase: RN70_05535.
(S)-Malate <=> Fumarate. (S)-Malate <=> Fumarate + H2O (R01082, EC 4.2.1.2). Catalysed by fumarate hydratase, class II: RN70_04825.
(S)-Malate <=> Oxaloacetate. (S)-Malate + FAD <=> Oxaloacetate + FADH2 (R01257, EC 1.1.5.4). Catalysed by malate dehydrogenase (quinone): RN70_01535, RN70_02660.
(S)-Lactate <=> Pyruvate. (S)-Lactate + NAD+ <=> Pyruvate + NADH + H+ (R00703, EC 1.1.1.27). Catalysed by L-lactate dehydrogenase: RN70_01150, RN70_02565, RN70_05210.
Acetaldehyde <=> Acetyl-CoA. Acetaldehyde + CoA + NAD+ <=> Acetyl-CoA + NADH + H+ (R00228, EC 1.2.1.10). Catalysed by acetaldehyde dehydrogenase / alcohol dehydrogenase: RN70_01040.
Acetaldehyde <=> Acetate. Acetaldehyde + NAD+ + H2O <=> Acetate + NADH + H+ (R00710, EC 1.2.1.3). Catalysed by aldehyde dehydrogenase (NAD+): RN70_02455, RN70_03770.
Ethanol <=> Acetaldehyde. Ethanol + NAD+ <=> Acetaldehyde + NADH + H+ (R00754, EC 1.1.1.1). Catalysed by acetaldehyde dehydrogenase / alcohol dehydrogenase: RN70_01040.
(R)-S-Lactoylglutathione => (R)-Lactate. (R)-S-Lactoylglutathione + H2O <=> Glutathione + (R)-Lactate (R01736, EC 3.1.2.6). Catalysed by hydroxyacylglutathione hydrolase: RN70_06240.

Compounds on the reference map, across all species
Pyruvate; Acetyl-CoA; Acetate; Oxaloacetate; Succinate; Formate; Thiamin diphosphate; Phosphoenolpyruvate; Malonyl-CoA; Acetaldehyde; Fumarate; (S)-Malate; (S)-Lactate; Acetyl phosphate; (R)-Lactate; Acetoacetyl-CoA; (S)-Lactaldehyde; Ethanol; Methylglyoxal; (R)-Lactaldehyde; (R)-2-Hydroxybutane-1,2,4-tricarboxylate; (R)-2-Ethylmalate; alpha-Isopropylmalate; Acetylenedicarboxylate; (R)-S-Lactoylglutathione; 2-Hydroxyethylenedicarboxylate; 2-(alpha-Hydroxyethyl)thiamine diphosphate; Acetyl adenylate; 2-Propylmalate; Enzyme N6-(lipoyl)lysine; Enzyme N6-(dihydrolipoyl)lysine; [Dihydrolipoyllysine-residue acetyltransferase] S-acetyldihydrolipoyllysine

Modules complete in this genome
Phosphate acetyltransferase-acetate kinase pathway, acetyl-CoA => acetate (M00579)
Pyruvate oxidation, pyruvate => acetyl-CoA (M00307)

Related pathways
Glycolysis / Gluconeogenesis; Citrate cycle (TCA cycle); Fatty acid biosynthesis; Alanine, aspartate and glutamate metabolism; Glycine, serine and threonine metabolism; Valine, leucine and isoleucine biosynthesis; Lysine biosynthesis; Glyoxylate and dicarboxylate metabolism; Propanoate metabolism; Butanoate metabolism; Nicotinate and nicotinamide metabolism
